Alanine and aspartate metabolism in Flavobacterium frigidarium
Subsystem of Flavobacterium_frigidarium_A8_bc54_testmultiplegenomes (TheMEMOLab/SalmonMicrobialGenomeAtlas_SMGA), a genome-scale metabolic model of Flavobacterium frigidarium. It holds 10 reactions and 25 genes.

1. Alanine dehydrogenase (EC 1.4.1.1)
   L-alanine + H2O + NAD+ <-> H+ + NADH + Ammonium + Pyruvate  (cytosol)
   Genes: Flavobacterium_frigidarium_A8_bc54__testmultiplegenomes.RAST.CDS.2998 or Flavobacterium_frigidarium_A8_bc54__testmultiplegenomes.RAST.CDS.2999 or Flavobacterium_frigidarium_A8_bc54__testmultiplegenomes.RAST.CDS.3000

2. Alanine Racemase, EC 5.1.1.1
   L-alanine <-> D-alanine  (cytosol)
   Genes: (Flavobacterium_frigidarium_A8_bc54__testmultiplegenomes.RAST.CDS.1233 or Flavobacterium_frigidarium_A8_bc54__testmultiplegenomes.RAST.CDS.1232 or Flavobacterium_frigidarium_A8_bc54__testmultiplegenomes.RAST.CDS.2479) or Flavobacterium_frigidarium_A8_bc54__testmultiplegenomes.RAST.CDS.3100

3. D-alanine--D-alanine ligase (EC 6.3.2.4)
   2 D-alanine + ATP -> ADP + D-Alanyl-D-alanine + H+ + phosphate  (cytosol)
   Genes: Flavobacterium_frigidarium_A8_bc54__testmultiplegenomes.RAST.CDS.2604

4. D-alanine-D-alanine dipeptidase, EC 3.4.13.22
   D-Alanyl-D-alanine + H2O -> 2 D-alanine  (cytosol)
   Genes: Flavobacterium_frigidarium_A8_bc54__testmultiplegenomes.RAST.CDS.2540

5. aspartase racemase, EC 5.1.1.13
   D-aspartate <-> L-aspartate  (cytosol)
   Genes: Flavobacterium_frigidarium_A8_bc54__testmultiplegenomes.RAST.CDS.3100

6. Argininosuccinate Synthase, EC 6.3.4.5
   L-aspartate + ATP + L-citrulline -> AMP + N(omega)-(L-Arginino)succinate + H+ + Diphosphate  (cytosol)
   Genes: Flavobacterium_frigidarium_A8_bc54__testmultiplegenomes.RAST.CDS.3228

7. Argininosuccinate Lyase, EC 4.3.2.1
   N(omega)-(L-Arginino)succinate <-> L-arginine + Fumarate  (cytosol)
   Genes: Flavobacterium_frigidarium_A8_bc54__testmultiplegenomes.RAST.CDS.3240 or Flavobacterium_frigidarium_A8_bc54__testmultiplegenomes.RAST.CDS.3239 or Flavobacterium_frigidarium_A8_bc54__testmultiplegenomes.RAST.CDS.3241

8. Asparagine Synthase (Glutamine-Hydrolysing), EC 6.3.5.4
   L-aspartate + ATP + L-glutamine + H2O -> AMP + L-asparagine + L-glutamate + H+ + Diphosphate  (cytosol)
   Genes: Flavobacterium_frigidarium_A8_bc54__testmultiplegenomes.RAST.CDS.4458 or Flavobacterium_frigidarium_A8_bc54__testmultiplegenomes.RAST.CDS.4459 or Flavobacterium_frigidarium_A8_bc54__testmultiplegenomes.RAST.CDS.4455 or Flavobacterium_frigidarium_A8_bc54__testmultiplegenomes.RAST.CDS.4456 or Flavobacterium_frigidarium_A8_bc54__testmultiplegenomes.RAST.CDS.4454

9. L-Asparagine Amidohydrolase / Cyanoamino Acid Metabolism / Nitrogen Metabolism Ec:3.5.1.1 Ec:3.5.1.38
   L-asparagine + H2O -> L-aspartate + Ammonium  (cytosol)
   Genes: Flavobacterium_frigidarium_A8_bc54__testmultiplegenomes.RAST.CDS.1204

10. Aspartate Transaminase, EC 2.6.1.1
   2-Oxoglutarate + L-aspartate <-> L-glutamate + Oxaloacetate  (cytosol)
   Genes: Flavobacterium_frigidarium_A8_bc54__testmultiplegenomes.RAST.CDS.1575 or (Flavobacterium_frigidarium_A8_bc54__testmultiplegenomes.RAST.CDS.4543 or Flavobacterium_frigidarium_A8_bc54__testmultiplegenomes.RAST.CDS.219 or Flavobacterium_frigidarium_A8_bc54__testmultiplegenomes.RAST.CDS.220 or Flavobacterium_frigidarium_A8_bc54__testmultiplegenomes.RAST.CDS.4542 or Flavobacterium_frigidarium_A8_bc54__testmultiplegenomes.RAST.CDS.1575 or Flavobacterium_frigidarium_A8_bc54__testmultiplegenomes.RAST.CDS.4544)

Genes: Flavobacterium_frigidarium_A8_bc54__testmultiplegenomes.RAST.CDS.2604, Flavobacterium_frigidarium_A8_bc54__testmultiplegenomes.RAST.CDS.2540, Flavobacterium_frigidarium_A8_bc54__testmultiplegenomes.RAST.CDS.2998, Flavobacterium_frigidarium_A8_bc54__testmultiplegenomes.RAST.CDS.2999, Flavobacterium_frigidarium_A8_bc54__testmultiplegenomes.RAST.CDS.3000, Flavobacterium_frigidarium_A8_bc54__testmultiplegenomes.RAST.CDS.1233, Flavobacterium_frigidarium_A8_bc54__testmultiplegenomes.RAST.CDS.1232, Flavobacterium_frigidarium_A8_bc54__testmultiplegenomes.RAST.CDS.2479, Flavobacterium_frigidarium_A8_bc54__testmultiplegenomes.RAST.CDS.3100, Flavobacterium_frigidarium_A8_bc54__testmultiplegenomes.RAST.CDS.3240, Flavobacterium_frigidarium_A8_bc54__testmultiplegenomes.RAST.CDS.3239, Flavobacterium_frigidarium_A8_bc54__testmultiplegenomes.RAST.CDS.3241, Flavobacterium_frigidarium_A8_bc54__testmultiplegenomes.RAST.CDS.3228, Flavobacterium_frigidarium_A8_bc54__testmultiplegenomes.RAST.CDS.4458, Flavobacterium_frigidarium_A8_bc54__testmultiplegenomes.RAST.CDS.4459, Flavobacterium_frigidarium_A8_bc54__testmultiplegenomes.RAST.CDS.4455, Flavobacterium_frigidarium_A8_bc54__testmultiplegenomes.RAST.CDS.4456, Flavobacterium_frigidarium_A8_bc54__testmultiplegenomes.RAST.CDS.4454, Flavobacterium_frigidarium_A8_bc54__testmultiplegenomes.RAST.CDS.1575, Flavobacterium_frigidarium_A8_bc54__testmultiplegenomes.RAST.CDS.4543, Flavobacterium_frigidarium_A8_bc54__testmultiplegenomes.RAST.CDS.219, Flavobacterium_frigidarium_A8_bc54__testmultiplegenomes.RAST.CDS.220, Flavobacterium_frigidarium_A8_bc54__testmultiplegenomes.RAST.CDS.4542, Flavobacterium_frigidarium_A8_bc54__testmultiplegenomes.RAST.CDS.4544, Flavobacterium_frigidarium_A8_bc54__testmultiplegenomes.RAST.CDS.1204